S-adenosyl-L-methionine biosynthesis in Glaciihabitans arcticus

Class: Amino-acid biosynthesis. Proteins placed by automatic annotation (unreviewed entries).

Sub-pathway: S-adenosyl-L-methionine from L-methionine
Step 1 of 1: methionine adenosyltransferase (EC 2.5.1.6). Genes: metK (EYE40_04670, A0A4V6MTM9)
  L-methionine + ATP + H2O = S-adenosyl-L-methionine + phosphate + diphosphate [RHEA:21080]
